MapMan bin: Chromatin organisation > DNA methylation > ROS1-mediated DNA demethylation > ROS1-recruitment complex
Species: Cucumis sativus L.
Database: MapMan bin assignment (PLAZA 5.0)
Identifier: 12.5.3.2
Parent bin: Chromatin organisation > DNA methylation > ROS1-mediated DNA demethylation
Child terms with annotated genes: Chromatin organisation > DNA methylation > ROS1-mediated DNA demethylation > ROS1-recruitment complex > component IDM1 (1); Chromatin organisation > DNA methylation > ROS1-mediated DNA demethylation > ROS1-recruitment complex > component IDM2/IDM3 (1); Chromatin organisation > DNA methylation > ROS1-mediated DNA demethylation > ROS1-recruitment complex > transposon-derived factor HDP1 (1); Chromatin organisation > DNA methylation > ROS1-mediated DNA demethylation > ROS1-recruitment complex > transposon-derived factor HDP2 (1)

Chromatin organisation > DNA methylation > ROS1-mediated DNA demethylation > ROS1-recruitment complex > component IDM1 (1):
- CsaV3_4G033210

Chromatin organisation > DNA methylation > ROS1-mediated DNA demethylation > ROS1-recruitment complex > component IDM2/IDM3 (1):
CsaV3_2G005100

Chromatin organisation > DNA methylation > ROS1-mediated DNA demethylation > ROS1-recruitment complex > transposon-derived factor HDP1 (1):
- CsaV3_7G026680

Chromatin organisation > DNA methylation > ROS1-mediated DNA demethylation > ROS1-recruitment complex > transposon-derived factor HDP2 (1):
- CsaV3_3G047250
